# Monobactam biosynthesis - Azospira oryzae
KEGG pathway dsu00261
Organism: Azospira oryzae (Prokaryotes > Bacteria > Betaproteobacteria > Azospira)
Genes are placed on KEGG's reference pathway by orthology. The organism may not use every step.
Class: Metabolism > Biosynthesis of other secondary metabolites

## Reactions
L-Aspartate => 4-Phospho-L-aspartate. ATP + L-Aspartate <=> ADP + 4-Phospho-L-aspartate (R00480, EC 2.7.2.4). Catalysed by aspartate kinase: Dsui_2134.
Sulfate => Adenylyl sulfate. ATP + Sulfate <=> Diphosphate + Adenylyl sulfate (R00529, EC 2.7.7.4). Catalysed by sulfate adenylyltransferase subunit 1: Dsui_1982; sulfate adenylyltransferase subunit 2: Dsui_1983.
Pyruvate + L-Aspartate 4-semialdehyde => (2S,4S)-4-Hydroxy-2,3,4,5-tetrahydrodipicolinate. L-Aspartate 4-semialdehyde + Pyruvate <=> (2S,4S)-4-Hydroxy-2,3,4,5-tetrahydrodipicolinate + H2O (R10147, EC 4.3.3.7). Catalysed by 4-hydroxy-tetrahydrodipicolinate synthase: Dsui_1977.
(2S,4S)-4-Hydroxy-2,3,4,5-tetrahydrodipicolinate => 2,3,4,5-Tetrahydrodipicolinate. 2,3,4,5-Tetrahydrodipicolinate + NAD+ + H2O <=> (2S,4S)-4-Hydroxy-2,3,4,5-tetrahydrodipicolinate + NADH + H+ (R04198, EC 1.17.1.8). Catalysed by 4-hydroxy-tetrahydrodipicolinate reductase: Dsui_3066, Dsui_3274.
(2S,4S)-4-Hydroxy-2,3,4,5-tetrahydrodipicolinate => 2,3,4,5-Tetrahydrodipicolinate. 2,3,4,5-Tetrahydrodipicolinate + NADP+ + H2O <=> (2S,4S)-4-Hydroxy-2,3,4,5-tetrahydrodipicolinate + NADPH + H+ (R04199, EC 1.17.1.8). Catalysed by 4-hydroxy-tetrahydrodipicolinate reductase: Dsui_3066, Dsui_3274.
(S)-4-Hydroxymandelate => 4-Hydroxyphenylglyoxylate. (S)-4-Hydroxymandelate + Oxygen <=> 4-Hydroxyphenylglyoxylate + Hydrogen peroxide (R06633, EC 1.1.3.46). Catalysed by 4-hydroxymandelate oxidase: Dsui_1668.

## Other genes on the map
Dsui_3197: aspartate-semialdehyde dehydrogenase, gamma-proteobacterial [K00133; EC 1.2.1.11]
